L-tryptophan biosynthesis in Muribaculum intestinale

Class: Amino-acid biosynthesis. Proteins placed by automatic annotation (unreviewed entries).

Sub-pathway: L-tryptophan from chorismate
Step 2 of 5: anthranilate phosphoribosyltransferase (EC 2.4.2.18). Genes: trpD (A4V02_01690, A0A1B1S6Z7)
  N-(5-phospho-beta-D-ribosyl)anthranilate + diphosphate = 5-phospho-alpha-D-ribose 1-diphosphate + anthranilate [RHEA:11768]
Step 3 of 5: phosphoribosylanthranilate isomerase (EC 5.3.1.24). Genes: trpF (A4V02_01700, A0A1B1S706)
  N-(5-phospho-beta-D-ribosyl)anthranilate = 1-(2-carboxyphenylamino)-1-deoxy-D-ribulose 5-phosphate [RHEA:21540]
Step 4 of 5: indole-3-glycerol-phosphate synthase (EC 4.1.1.48). Genes: A4V02_01695 (A0A1B1S6Y9)
  1-(2-carboxyphenylamino)-1-deoxy-D-ribulose 5-phosphate + H(+) = (1S,2R)-1-C-(indol-3-yl)glycerol 3-phosphate + CO2 + H2O [RHEA:23476]
Step 5 of 5: tryptophan synthase (EC 4.2.1.20). Genes: trpB (A4V02_00435, A0A1B1S6D3), trpA (A4V02_01705, A0A1B1S700), trpB (A4V02_01675, A0A1B1S701)
  (1S,2R)-1-C-(indol-3-yl)glycerol 3-phosphate + L-serine = D-glyceraldehyde 3-phosphate + L-tryptophan + H2O [RHEA:10532]
